AGORA2 Prevotella conceptionensis 9403948: CoA synthesis
Organism: Prevotella conceptionensis 9403948
11 reactions and 8 genes.
Reactions are grouped by the subsystem they have in other AGORA2 strains.

1. acyl-carrier protein synthase (ACPS1), EC 2.7.8.7
   apoprotein + Coenzyme A → acyl carrier protein + proton + adenosine 3,5-bismonophosphate(4-)  (cytoplasm)

2. pantothenate synthase (PANTS), EC 6.3.2.1
   beta-alanine + ATP + (R)-Pantoate → AMP + proton + (R)-Pantothenate + Diphosphate  (cytoplasm)
   Genes: 1197728.3.2767.peg

3. Pantothenate Kinase (PNTK), EC 2.7.1.33
   ATP + (R)-Pantothenate → D-4-Phosphopantothenate + ADP + proton  (cytoplasm)
   Genes: 1197728.3.2681_8.peg

4. Phosphopantothenate-Cysteine Ligase (PPNCL3), EC 6.3.2.-, 6.3.2.5
   D-4-Phosphopantothenate + ATP + L-cysteine → N-((R)-4-Phosphopantothenoyl)-L-cysteine + AMP + proton + Diphosphate  (cytoplasm)
   Genes: g.25401.CDS.381

5. Phosphopantothenoylcysteine Decarboxylase (PPCDC), EC 4.1.1.36
   N-((R)-4-Phosphopantothenoyl)-L-cysteine + proton → Carbon dioxide + Pantetheine 4-phosphate  (cytoplasm)
   Genes: 1197728.3.887.peg

6. Phosphopantetheine Adenylyltransferase (Ec 2.7.7.3) (PTPAT)
   ATP + proton + Pantetheine 4-phosphate → Dephospho-CoA + Diphosphate  (cytoplasm)
   Genes: 1197728.3.1923_15.peg

7. Dephospho Coenzyme A Kinase (DPCOAK), EC 2.7.1.24
   ATP + Dephospho-CoA → ADP + Coenzyme A + proton  (cytoplasm)
   Genes: 1197728.3.773_12.peg

8. ATP:Pantothenate 4-Phosphotransferase (r0578), EC 2.7.1.33
   ATP + pantetheine ⇌ ADP + proton + Pantetheine 4-phosphate  (cytoplasm)
   Genes: 1197728.3.2681_8.peg

9. (R)-4-Phosphopantothenate:L-Cysteine Ligase Ec:6.3.2.5 (r0671)
   D-4-Phosphopantothenate + CTP + L-cysteine → N-((R)-4-Phosphopantothenoyl)-L-cysteine + CMP + proton + Diphosphate  (cytoplasm)
   Genes: 1197728.3.887.peg

10. 2 dehydropantoate formaldehyde lyase 3 methyl 2 oxobutanoate forming (2DHPL)
   2-Dehydropantoate ⇌ 3-methyl-2-oxobutanoate + formaldehyde  (cytoplasm)
   Genes: g.25401.CDS.1834

11. 3-methyl-2-oxobutanoate hydroxymethyltransferase (MOHMT), EC 2.1.2.11
   3-methyl-2-oxobutanoate + Water + 5,10-Methylenetetrahydrofolate → 2-Dehydropantoate + 5,6,7,8-Tetrahydrofolate  (cytoplasm)
   Genes: 1197728.3.2831.peg

Genes: g.25401.CDS.1834, 1197728.3.773_12.peg, 1197728.3.2831.peg, 1197728.3.2767.peg, 1197728.3.2681_8.peg, 1197728.3.887.peg, g.25401.CDS.381, 1197728.3.1923_15.peg